A KEGG organism pathway
Organism: Mycobacterium lacus (Prokaryotes > Bacteria > Actinomycetota > Mycobacterium)
The steps and any description are KEGG's general ones. This genome's genes are matched to them by orthology.
Only part of this genome's gene assignments is listed here.

## Reactions
- Daidzin => Daidzein. Daidzin + H2O <=> Daidzein + beta-D-Glucose (R13051, EC 3.2.1.21). Catalysed by beta-glucosidase: bglS (MLAC_40250).
- Genistin => Genistein. Genistin + H2O <=> Genistein + beta-D-Glucose (R13052, EC 3.2.1.21). Catalysed by beta-glucosidase: bglS.
- Isoquercitrin => Quercetin. Isoquercitrin + H2O <=> Quercetin + beta-D-Glucose (R13065, EC 3.2.1.21). Catalysed by beta-glucosidase: bglS.
- Naringenin 7-O-beta-D-glucoside => Naringenin. Naringenin 7-O-beta-D-glucoside + H2O <=> Naringenin + beta-D-Glucose (R13081, EC 3.2.1.21). Catalysed by beta-glucosidase: bglS.

The pathway described above: Degradation of flavonoids - Mycobacterium lacus
KEGG pathway mlj00946
Class: Metabolism > Biosynthesis of other secondary metabolites

Flavonoids are polyphenolic compounds with the C6-C3-C6 skeleton structure. Natural flavonoids, including their O-glycoside and C-glycoside forms, are synthesized as plant secondary metabolites and thus ubiquitously found in foods of plant origin. Because of the potential health benefits of dietary flavonoids, there has been much interest in characterizing the involvement of gut microbiome and identifying key metabolites and their interactions. For example, equol metabolized from soy products is known to have estrogenic activity.
